Pathway: Homologous recombination - Amycolatopsis coloradensis
KEGG pathway acor03440
Organism: Amycolatopsis coloradensis (Prokaryotes > Bacteria > Actinomycetota > Amycolatopsis)
Genes are placed on KEGG's reference pathway by orthology. The organism may not use every step.
Only part of this genome's gene assignments is listed here.
Class: Genetic Information Processing > Replication and repair

Homologous recombination (HR) is essential for the accurate repair of DNA double-strand breaks (DSBs), potentially lethal lesions. HR takes place in the late S-G2 phase of the cell cycle and involves the generation of a single-stranded region of DNA, followed by strand invasion, formation of a Holliday junction, DNA synthesis using the intact strand as a template, branch migration and resolution. It is investigated that RecA/Rad51 family proteins play a central role. The breast cancer susceptibility protein Brca2 and the RecQ helicase BLM (Bloom syndrome mutated) are tumor suppressors that maintain genome integrity, at least in part, through HR.

Genes:
LCL61_36655: polyribonucleotide nucleotidyltransferase [K00962; EC 2.7.7.8]
ruvC (LCL61_22160): crossover junction endodeoxyribonuclease RuvC [K01159; EC 3.1.21.10]
dnaB (LCL61_05185): replicative DNA helicase [K02314; EC 5.6.2.3]
dnaG (LCL61_03040): DNA primase [K02316; EC 2.7.7.101]
polA (LCL61_20165): DNA polymerase I [K02335; EC 2.7.7.7]
dnaE (LCL61_15390): DNA polymerase III subunit alpha [K02337; EC 2.7.7.7]
dnaN (LCL61_02305): DNA polymerase III subunit beta [K02338; EC 2.7.7.7]
dnaN (LCL61_07060): DNA polymerase III subunit beta [K02338; EC 2.7.7.7]
holA (LCL61_03505): DNA polymerase III subunit delta [K02340; EC 2.7.7.7]
LCL61_02610: DNA polymerase III subunit delta' [K02341; EC 2.7.7.7]
ruvB (LCL61_22170): holliday junction DNA helicase RuvB [K03551; EC 5.6.2.4]
recA (LCL61_36125): recombination protein RecA [K03553]
recO (LCL61_03145): DNA repair protein RecO (recombination protein O) [K03584]
recF (LCL61_07050): DNA replication and repair protein RecF [K03629]
LCL61_03550: RecQ family ATP-dependent DNA helicase [K03654; EC 5.6.2.4]
LCL61_39140: UvrD-helicase domain-containing protein [K03657; EC 5.6.2.4]
